D-glycero-D-manno-heptose 7-phosphate biosynthesis in Candidatus Accumulibacter regalis

Class: Carbohydrate biosynthesis. Proteins placed by automatic annotation (unreviewed entries).

Sub-pathway: D-glycero-alpha-D-manno-heptose 7-phosphate and D-glycero-beta-D-manno-heptose 7-phosphate from sedoheptulose 7-phosphate
Step 1 of 1: D-sedoheptulose-7-phosphate isomerase (EC 5.3.1.28). Genes: gmhA (AW11_02960, A0A011QBR7)
  2 D-sedoheptulose 7-phosphate = D-glycero-alpha-D-manno-heptose 7-phosphate + D-glycero-beta-D-manno-heptose 7-phosphate [RHEA:27489]
